UMP biosynthesis via salvage pathway in Pantoea latae

Class: Pyrimidine metabolism. Proteins placed by automatic annotation (unreviewed entries).

Sub-pathway: UMP from uridine
Step 1 of 1: uridine/cytidine kinase (EC 2.7.1.48). Genes: udk (B2J69_15160, A0A1V9DFF6)
  uridine + ATP = UMP + ADP + H(+) [RHEA:16825]
  cytidine + ATP = CMP + ADP + H(+) [RHEA:24674]

Sub-pathway: uracil from uridine (phosphorylase route)
Step 1 of 1: uridine phosphorylase (EC 2.4.2.3); pyrimidine-nucleoside phosphorylase (EC 2.4.2.2). Genes: B2J69_07655 (A0A1V9DLX4)
  uridine + phosphate = alpha-D-ribose 1-phosphate + uracil [RHEA:24388]

Sub-pathway: UMP from uracil
Step 1 of 1: uracil phosphoribosyltransferase (EC 2.4.2.9). Genes: upp (B2J69_08750, A0A1V9DLQ1)
  UMP + diphosphate = 5-phospho-alpha-D-ribose 1-diphosphate + uracil [RHEA:13017]
